Alanine and Aspartate Metabolism in Chryseobacterium formosense LMG 24722
Subsystem of EMBL GEMs Chryseobacterium formosense LMG 24722, a genome-scale metabolic model of Chryseobacterium formosense LMG 24722. It holds 7 reactions and 12 genes.
The model file names no subsystems; reactions are grouped by the subsystem or pathway that their identifiers have in BiGG, VMH, KEGG or MetaCyc, so a group may be only a fragment of its pathway.

- L-Alanine <=> D-Alanine in the cytosol. Alanine racemase (EC 5.1.1.1), encoded by WP_034672886.1.
- 2-Oxoglutarate + L-Alanine <=> L-Glutamate + Pyruvate in the cytosol. L-alanine transaminase (EC 2.6.1.2), encoded by WP_034673130.1 or WP_034678342.1.
- 2-Oxoglutarate + L-Aspartate <=> L-Glutamate + Oxaloacetate in the cytosol. Aspartate transaminase (EC 2.6.1.1), encoded by WP_034673130.1 or WP_034675633.1 or WP_034676523.1 or WP_034678342.1.
- L-Asparagine + H2O => L-Aspartate + Ammonium in the periplasm. L-asparaginase (EC 3.5.1.38), encoded by WP_034674067.1.
- L-Asparagine + H2O => L-Aspartate + Ammonium in the cytosol. L-asparaginase (EC 3.5.1.38), encoded by WP_034674067.1 or WP_034675744.1 or WP_034678686.1.
- L-Aspartate + ATP + L-Glutamine + H2O => AMP + L-Asparagine + L-Glutamate + H+ + Diphosphate in the cytosol. Asparagine synthase (glutamine-hydrolysing) (EC 6.3.5.4), encoded by WP_034673274.1 or WP_034677683.1 or WP_034677923.1.
- L-Aspartate => Fumarate + Ammonium in the cytosol. L-aspartase (EC 4.3.1.1), encoded by WP_034679414.1.